A KEGG organism pathway
Organism: Sinorhizobium prairiense (Prokaryotes > Bacteria > Alphaproteobacteria > Sinorhizobium)
Genes are placed on KEGG's reference pathway by orthology. The organism may not use every step.
Only part of this genome's gene assignments is listed here.

## Genes
- rpoC (N0Q91_11020): DNA-directed RNA polymerase subunit beta' [K03046; EC 2.7.7.6]
- rpoZ (N0Q91_12580): DNA-directed RNA polymerase subunit omega [K03060; EC 2.7.7.6]

This pathway is RNA polymerase - Sinorhizobium prairiense.
KEGG pathway spre03020
Class: Genetic Information Processing > Transcription
